Pathway: Retrograde endocannabinoid signaling - Eumetopias jubatus (Steller sea lion)
KEGG pathway eju04723
Organism: Eumetopias jubatus (Steller sea lion) (Eukaryotes > Animals > Mammals > Carnivora)
Derived from the reference map by orthology, which does not show that the pathway is active here.
Class: Organismal Systems > Nervous system

## Interactions and regulation (reference wiring, genes placed by orthology)
L-Glutamate activates GRIA1 group (GRIA1, GRIA2, GRIA3, GRIA4) and GRM1/GRM5.
GRM1/GRM5 activates GNAQ.
GNAQ activates PLCB1 group (PLCB1, PLCB4, PLCB3, PLCB2).
PLCB1 group activates Diacylglycerol.
Diacylglycerol activates PRKCA group (PRKCA, PRKCB, PRKCG, 114202995 [PRKCB], 114202996 [PRKCB]).
D-myo-Inositol 1,4,5-trisphosphate activates ITPR1/ITPR2/ITPR3.
Calcium cation activates PRKCA group.
2-Arachidonoylglycerol activates CNR1.
CNR1 activates GNAI3 group (GNAI3, GNAI1, GNAI2, GNAO1, GNB1, GNB2, GNB3, GNB4, GNB5, GNG2, GNG3, GNG4, GNG5, GNG7, GNG8, GNG10, GNG11, GNG14, GNG12, GNG13, GNGT1, GNGT2).
GNAI3 group activates KCNJ3 group (KCNJ3, KCNJ6, KCNJ9, KCNJ5) and MAPK1 group (MAPK1, MAPK3, MAPK9, MAPK8, MAPK10, MAPK12, MAPK11, MAPK13, MAPK14).
GNAI3 group inhibits CACNA1A/CACNA1B and ADCY1 group (ADCY1, ADCY2, ADCY3, ADCY4, ADCY5, ADCY6, ADCY7, ADCY8, ADCY9, 114202960 [ADCY7]).
Anandamide activates CNR1.
ADCY1 group activates 3',5'-Cyclic AMP.
3',5'-Cyclic AMP activates PRKACA/PRKACB.
2-Arachidonoylglycerol is linked to CNR1 (relation type not given).
CNR1 is linked to GNAI3 group (relation type not given).
GNAI3 group is linked to ADCY1 group (relation type not given).
ADCY1 group is linked to 3',5'-Cyclic AMP (relation type not given).
3',5'-Cyclic AMP is linked to PRKACA/PRKACB (relation type not given).
PRKACA/PRKACB inhibits ND1 group (ND1, ND2, ND3, ND4, ND4L, ND5, ND6, NDUFV1, NDUFV2, NDUFV3, NDUFA1, NDUFA2, NDUFA3, COXFA4L2, COXFA4, NDUFA5, NDUFA6, NDUFA7, NDUFA8, NDUFA9, NDUFA10, NDUFAB1, NDUFA11, NDUFA12, NDUFA13, NDUFB1, NDUFB2, NDUFB3, NDUFB4, NDUFB5, NDUFB6, NDUFB7, NDUFB8, NDUFB9, NDUFB10, NDUFB11, NDUFS1, NDUFS2, NDUFS3, NDUFS4, NDUFS5, NDUFS6, NDUFS7, NDUFS8, NDUFC1, NDUFC2, 114207265 [NDUFV2], 114207684 [NDUFA1], 114225274 [NDUFA1], 114215909 [NDUFA2], 114214196 [NDUFA3], 114223537 [NDUFA3], 114209740 [NDUFA4], 114205498 [NDUFA5], 114209382 [NDUFA5], 114222773 [NDUFA5], 114206853 [NDUFB1]).
Anandamide is linked to CNR1 (relation type not given).

## Genes
MGLL (114207782): monoglyceride lipase [K01054; EC 3.1.1.23]
PRKCA (114196710): protein kinase C alpha type [K02677; EC 2.7.11.13]
ND1 (805015): NADH dehydrogenase subunit 1 [K03878; EC 7.1.1.2]
ND2 (805011): NADH dehydrogenase subunit 2 [K03879; EC 7.1.1.2]
ND3 (805018): NADH dehydrogenase subunit 3 [K03880; EC 7.1.1.2]
ND4 (805010): NADH dehydrogenase subunit 4 [K03881; EC 7.1.1.2]
ND4L (805012): NADH dehydrogenase subunit 4L [K03882; EC 7.1.1.2]
ND5 (805020): NADH dehydrogenase subunit 5 [K03883; EC 7.1.1.2]
ND6 (805019): NADH dehydrogenase subunit 6 [K03884; EC 7.1.1.2]
NDUFS1 (114215976): NADH-ubiquinone oxidoreductase 75 kDa subunit, mitochondrial [K03934; EC 7.1.1.2]
NDUFS2 (114199119): NADH dehydrogenase [ubiquinone] iron-sulfur protein 2, mitochondrial [K03935; EC 7.1.1.2]
NDUFS3 (114215277): NADH dehydrogenase [ubiquinone] iron-sulfur protein 3, mitochondrial [K03936; EC 7.1.1.2]
NDUFS4 (114211827): NADH dehydrogenase [ubiquinone] iron-sulfur protein 4, mitochondrial [K03937]
NDUFS5 (114224147): NADH dehydrogenase [ubiquinone] iron-sulfur protein 5 [K03938]
NDUFS6 (114198559): NADH dehydrogenase [ubiquinone] iron-sulfur protein 6, mitochondrial [K03939]
NDUFS7 (114226204): NADH dehydrogenase [ubiquinone] iron-sulfur protein 7, mitochondrial isoform X1 [K03940; EC 7.1.1.2]
NDUFS8 (114220293): NADH dehydrogenase [ubiquinone] iron-sulfur protein 8, mitochondrial isoform X1 [K03941; EC 7.1.1.2]
NDUFV1 (114220454): NADH dehydrogenase [ubiquinone] flavoprotein 1, mitochondrial [K03942; EC 7.1.1.2]
114207265: NADH dehydrogenase [ubiquinone] flavoprotein 2, mitochondrial-like [K03943; EC 7.1.1.2]
NDUFV2 (114224701): NADH dehydrogenase [ubiquinone] flavoprotein 2, mitochondrial isoform X1 [K03943; EC 7.1.1.2]
NDUFV3 (114226430): NADH dehydrogenase [ubiquinone] flavoprotein 3, mitochondrial isoform X1 [K03944]
NDUFA1 (114197002): NADH dehydrogenase [ubiquinone] 1 alpha subcomplex subunit 1 [K03945]
114207684: NADH dehydrogenase (ubiquinone) 1 alpha subcomplex subunit 1 [K03945]
114225274: NADH dehydrogenase (ubiquinone) 1 alpha subcomplex subunit 1 [K03945]
NDUFA2 (114209459): NADH dehydrogenase [ubiquinone] 1 alpha subcomplex subunit 2 [K03946]
114215909: NADH dehydrogenase (ubiquinone) 1 alpha subcomplex subunit 2 [K03946]
NDUFA3 (114201803): NADH dehydrogenase [ubiquinone] 1 alpha subcomplex subunit 3 [K03947]
114214196: NADH dehydrogenase (ubiquinone) 1 alpha subcomplex subunit 3 [K03947]
114223537: NADH dehydrogenase (ubiquinone) 1 alpha subcomplex subunit 3 [K03947]
114209740: NADH dehydrogenase (ubiquinone) 1 alpha subcomplex subunit 4 [K03948]
COXFA4L2 (114215089): NADH dehydrogenase [ubiquinone] 1 alpha subcomplex subunit 4-like 2 [K03948]
COXFA4 (114222308): cytochrome c oxidase subunit NDUFA4 isoform X1 [K03948]
114205498: NADH dehydrogenase (ubiquinone) 1 alpha subcomplex subunit 5 [K03949]
114209382: NADH dehydrogenase (ubiquinone) 1 alpha subcomplex subunit 5 [K03949]
NDUFA5 (114210700): NADH dehydrogenase [ubiquinone] 1 alpha subcomplex subunit 5 [K03949]
114222773: NADH dehydrogenase (ubiquinone) 1 alpha subcomplex subunit 5 [K03949]
NDUFA6 (114218373): NADH dehydrogenase [ubiquinone] 1 alpha subcomplex subunit 6 [K03950]
NDUFA7 (114200879): NADH dehydrogenase [ubiquinone] 1 alpha subcomplex subunit 7 [K03951]
NDUFA8 (114212844): NADH dehydrogenase [ubiquinone] 1 alpha subcomplex subunit 8 [K03952]
NDUFA9 (114222562): NADH dehydrogenase [ubiquinone] 1 alpha subcomplex subunit 9, mitochondrial [K03953]
NDUFA10 (114210798): NADH dehydrogenase [ubiquinone] 1 alpha subcomplex subunit 10, mitochondrial [K03954]
NDUFAB1 (114198808): acyl carrier protein, mitochondrial [K03955]
NDUFA11 (114226302): NADH dehydrogenase [ubiquinone] 1 alpha subcomplex subunit 11 [K03956]
114206853: NADH dehydrogenase (ubiquinone) 1 beta subcomplex subunit 1 [K03957]
NDUFB1 (114208394): NADH dehydrogenase [ubiquinone] 1 beta subcomplex subunit 1 [K03957]
NDUFB2 (114211582): NADH dehydrogenase [ubiquinone] 1 beta subcomplex subunit 2, mitochondrial [K03958]
NDUFB3 (114225925): NADH dehydrogenase [ubiquinone] 1 beta subcomplex subunit 3 [K03959]
NDUFB4 (114214703): NADH dehydrogenase [ubiquinone] 1 beta subcomplex subunit 4 [K03960]
NDUFB5 (114206935): NADH dehydrogenase [ubiquinone] 1 beta subcomplex subunit 5, mitochondrial isoform X1 [K03961]
NDUFB6 (114218163): NADH dehydrogenase [ubiquinone] 1 beta subcomplex subunit 6 isoform X1 [K03962]
NDUFB7 (114197646): NADH dehydrogenase [ubiquinone] 1 beta subcomplex subunit 7 [K03963]
NDUFB8 (114205347): NADH dehydrogenase [ubiquinone] 1 beta subcomplex subunit 8, mitochondrial [K03964]
NDUFB9 (114211191): NADH dehydrogenase [ubiquinone] 1 beta subcomplex subunit 9 [K03965]
NDUFB10 (114215680): NADH dehydrogenase [ubiquinone] 1 beta subcomplex subunit 10 [K03966]
NDUFC1 (114208220): NADH dehydrogenase [ubiquinone] 1 subunit C1, mitochondrial [K03967]
NDUFC2 (114218791): NADH dehydrogenase [ubiquinone] 1 subunit C2 [K03968]
CNR1 (114213069): cannabinoid receptor 1 [K04277]
CACNA1A (114197735): voltage-dependent calcium channel P/Q type alpha-1A [K04344]
PRKACA (114197723): cAMP-dependent protein kinase catalytic subunit alpha isoform X1 [K04345; EC 2.7.11.11]
PRKACB (114208397): cAMP-dependent protein kinase catalytic subunit beta isoform X1 [K04345; EC 2.7.11.11]
GNG14 (114197706): putative guanine nucleotide-binding protein G(I)/G(S)/G(O) subunit gamma-14 [K04347]
GNG12 (114208489): guanine nucleotide-binding protein G(I)/G(S)/G(O) subunit gamma-12 [K04347]
MAPK1 (114202353): mitogen-activated protein kinase 1 [K04371; EC 2.7.11.24]
MAPK3 (114214409): mitogen-activated protein kinase 3 [K04371; EC 2.7.11.24]
MAPK9 (114201201): mitogen-activated protein kinase 9 isoform X1 [K04440; EC 2.7.11.24]
MAPK8 (114205461): mitogen-activated protein kinase 8 isoform X1 [K04440; EC 2.7.11.24]
MAPK10 (114224898): mitogen-activated protein kinase 10 isoform X1 [K04440; EC 2.7.11.24]
MAPK12 (114218424): mitogen-activated protein kinase 12 [K04441; EC 2.7.11.24]
MAPK11 (114218476): mitogen-activated protein kinase 11 [K04441; EC 2.7.11.24]
MAPK13 (114222054): mitogen-activated protein kinase 13 isoform X1 [K04441; EC 2.7.11.24]
MAPK14 (114222247): mitogen-activated protein kinase 14 isoform X1 [K04441; EC 2.7.11.24]
GNAO1 (114203550): guanine nucleotide-binding protein G(o) subunit alpha isoform X1 [K04534]
GNB1 (114213175): guanine nucleotide-binding protein G(I)/G(S)/G(T) subunit beta-1 [K04536]
GNB2 (114214309): guanine nucleotide-binding protein G(I)/G(S)/G(T) subunit beta-2 [K04537]
GNB4 (114206994): guanine nucleotide-binding protein subunit beta-4 [K04538]
GNB5 (114206513): guanine nucleotide-binding protein subunit beta-5 [K04539]
GNG3 (114220313): guanine nucleotide-binding protein G(I)/G(S)/G(O) subunit gamma-3 [K04540]
GNG4 (114210371): guanine nucleotide-binding protein G(I)/G(S)/G(O) subunit gamma-4 [K04541]
GNG5 (114208401): guanine nucleotide-binding protein G(I)/G(S)/G(O) subunit gamma-5 [K04542]
GNG7 (114226217): guanine nucleotide-binding protein G(I)/G(S)/G(O) subunit gamma-7 [K04543]
GNG8 (114197031): guanine nucleotide-binding protein G(I)/G(S)/G(O) subunit gamma-8 [K04544]
GNG10 (114213489): guanine nucleotide-binding protein G(I)/G(S)/G(O) subunit gamma-10 [K04545]
GNG11 (114220746): guanine nucleotide-binding protein G(I)/G(S)/G(O) subunit gamma-11 [K04546]
GNG13 (114215503): guanine nucleotide-binding protein G(I)/G(S)/G(O) subunit gamma-13 [K04547]
GNGT1 (114220602): guanine nucleotide-binding protein G(T) subunit gamma-T1 isoform X1 [K04548]
GNGT2 (114201152): guanine nucleotide-binding protein G(I)/G(S)/G(O) subunit gamma-T2 isoform X1 [K04549]
GRM1 (114209321): metabotropic glutamate receptor 1 isoform X1 [K04603]
GRM5 (114199712): metabotropic glutamate receptor 5 [K04604]
GNAI3 (114207900): guanine nucleotide-binding protein G(k) subunit alpha [K04630]
GNAI1 (114222284): guanine nucleotide-binding protein G(i) subunit alpha-1 [K04630]
GNAI2 (114225129): guanine nucleotide-binding protein G(i) subunit alpha-2 [K04630]
GNAQ (114198742): guanine nucleotide-binding protein G(q) subunit alpha [K04634]
CACNA1B (114201734): voltage-dependent N-type calcium channel subunit alpha-1B [K04849]
CACNA1C (114222521): voltage-dependent L-type calcium channel subunit alpha-1C isoform X1 [K04850]
CACNA1D (114225091): voltage-dependent L-type calcium channel subunit alpha-1D isoform X1 [K04851]
CACNA1F (114216787): voltage-dependent L-type calcium channel subunit alpha-1F isoform X1 [K04853]
CACNA1S (114221937): voltage-dependent L-type calcium channel subunit alpha-1S [K04857]
ITPR1 (114207665): inositol 1,4,5-trisphosphate receptor type 1 isoform X1 [K04958]
ITPR2 (114216613): inositol 1,4,5-trisphosphate receptor type 2 [K04959]
ITPR3 (114222155): inositol 1,4,5-trisphosphate receptor type 3 isoform X1 [K04960]
KCNJ3 (114216516): potassium inwardly-rectifying channel subfamily J member 3 [K04997]
KCNJ5 (114222350): potassium inwardly-rectifying channel subfamily J member 5 [K04999]
KCNJ6 (114219121): potassium inwardly-rectifying channel subfamily J member 6 [K05000]
KCNJ9 (114199166): potassium inwardly-rectifying channel subfamily J member 9 [K05002]
GABRA5 (114196520): gamma-aminobutyric acid receptor subunit alpha [K05175]
GABRA3 (114200019): gamma-aminobutyric acid receptor subunit alpha [K05175]
GABRA4 (114200427): gamma-aminobutyric acid receptor subunit alpha [K05175]
GABRA2 (114200431): gamma-aminobutyric acid receptor subunit alpha [K05175]
GABRA1 (114211928): gamma-aminobutyric acid receptor subunit alpha [K05175]
GABRA6 (114211955): gamma-aminobutyric acid receptor subunit alpha [K05175]
GABRB3 (114196517): gamma-aminobutyric acid receptor subunit beta [K05181]
GABRB1 (114200429): gamma-aminobutyric acid receptor subunit beta [K05181]
GABRB2 (114211912): gamma-aminobutyric acid receptor subunit beta [K05181]
GABRD (114213117): gamma-aminobutyric acid receptor subunit delta [K05184]
GABRE (114200002): gamma-aminobutyric acid receptor subunit epsilon [K05185]
GABRG3 (114196527): gamma-aminobutyric acid receptor subunit gamma [K05186]
GABRG1 (114200428): gamma-aminobutyric acid receptor subunit gamma [K05186]
GABRG2 (114211934): gamma-aminobutyric acid receptor subunit gamma [K05186]
GABRP (114208553): gamma-aminobutyric acid receptor subunit pi [K05189]
GABRR2 (114213055): gamma-aminobutyric acid receptor subunit rho [K05190]
GABRR1 (114213061): gamma-aminobutyric acid receptor subunit rho [K05190]
GABRR3 (114221044): gamma-aminobutyric acid receptor subunit rho [K05190]
GABRQ (114200017): gamma-aminobutyric acid receptor subunit theta [K05192]
GRIA1 (114211884): glutamate receptor 1 isoform X1 [K05197]
GRIA2 (114210193): glutamate receptor 2 isoform X1 [K05198]
GRIA3 (114223722): glutamate receptor 3 [K05199]
GRIA4 (114211227): glutamate receptor 4 [K05200]
PLCB1 (114216386): 1-phosphatidylinositol 4,5-bisphosphate phosphodiesterase beta-1 [K05858; EC 3.1.4.11]
PLCB4 (114216392): 1-phosphatidylinositol 4,5-bisphosphate phosphodiesterase beta-4 isoform X1 [K05858; EC 3.1.4.11]
PLCB3 (114220426): 1-phosphatidylinositol 4,5-bisphosphate phosphodiesterase beta-3 [K05858; EC 3.1.4.11]
PLCB2 (114221305): 1-phosphatidylinositol 4,5-bisphosphate phosphodiesterase beta-2 [K05858; EC 3.1.4.11]
GNB3 (114222462): guanine nucleotide-binding protein G(I)/G(S)/G(T) subunit beta-3 [K07825]
GNG2 (114213967): guanine nucleotide-binding protein G(I)/G(S)/G(O) subunit gamma-2 [K07826]
ADCY1 (114213699): adenylate cyclase type 1 [K08041; EC 4.6.1.1]
ADCY2 (114223681): adenylate cyclase type 2 [K08042; EC 4.6.1.1]
ADCY3 (114205853): adenylate cyclase type 3 [K08043; EC 4.6.1.1]
ADCY4 (114217911): adenylate cyclase type 4 [K08044; EC 4.6.1.1]
ADCY5 (114199416): adenylate cyclase type 5 [K08045; EC 4.6.1.1]
ADCY6 (114225777): adenylate cyclase type 6 [K08046; EC 4.6.1.1]
114202960: adenylate cyclase type 7 [K08047; EC 4.6.1.1]
ADCY7 (114202963): adenylate cyclase type 7 [K08047; EC 4.6.1.1]
ADCY8 (114211178): adenylate cyclase type 8 [K08048; EC 4.6.1.1]
ADCY9 (114219898): adenylate cyclase type 9 isoform X1 [K08049; EC 4.6.1.1]
NDUFB11 (114216838): NADH dehydrogenase [ubiquinone] 1 beta subcomplex subunit 11, mitochondrial [K11351]
NDUFA12 (114210939): NADH dehydrogenase [ubiquinone] 1 alpha subcomplex subunit 12 [K11352]
NDUFA13 (114196450): NADH dehydrogenase [ubiquinone] 1 alpha subcomplex subunit 13 [K11353]
PTGS2 (114222880): prostaglandin G/H synthase 2 [K11987; EC 1.14.99.1]
SLC17A7 (114199648): MFS transporter, ACS family, solute carrier family 17 (sodium-dependent inorganic phosphate cotransporter), member 6/7/8 [K12302]
SLC17A6 (114220018): MFS transporter, ACS family, solute carrier family 17 (sodium-dependent inorganic phosphate cotransporter), member 6/7/8 [K12302]
SLC17A8 (114222953): MFS transporter, ACS family, solute carrier family 17 (sodium-dependent inorganic phosphate cotransporter), member 6/7/8 [K12302]
ABHD6 (114214662): monoacylglycerol lipase ABHD6 [K13700; EC 3.1.1.23]
DAGLB (114197460): sn1-specific diacylglycerol lipase beta [K13806; EC 3.1.1.116]
DAGLA (114220393): sn1-specific diacylglycerol lipase alpha [K13806; EC 3.1.1.116]
NAPEPLD (114220549): N-acyl-phosphatidylethanolamine-hydrolyzing phospholipase D [K13985; EC 3.1.4.54]
SLC32A1 (114223118): solute carrier family 32 (vesicular inhibitory amino acid transporter) [K15015]
RIMS1 (114204442): regulating synaptic membrane exocytosis protein 1 isoform X1 [K15291]
114224255: LOW QUALITY PROTEIN: vitamin D3 hydroxylase-associated protein-like [K15528; EC 3.5.1.99]
114224304: fatty-acid amide hydrolase 1 [K15528; EC 3.5.1.99]
PRKCB (114198767): protein kinase C beta type isoform X1 [K19662; EC 2.7.11.13]
114202995: protein kinase C alpha type-like [K19662; EC 2.7.11.13]
114202996: protein kinase C alpha type-like [K19662; EC 2.7.11.13]
PRKCG (114201798): protein kinase C gamma type isoform X1 [K19663; EC 2.7.11.13]
